Organism: Bagarius yarrelli. Proteins placed by automatic annotation (unreviewed entries).

Other members. Genes: Baya_6248 (A0A556U025)

Pathway: N(7)-methylguanine-tRNA biosynthesis (trna modification) in Bagarius yarrelli.
